Cell wall organisation > pectin > modification and degradation > polygalacturonase activities > polygalacturonase (PGX1)
Cucumis sativus, MapMan bin assignment (MapMan store resource 536)

Identifier: 21.3.5.1.3
Parent bin: Cell wall organisation > pectin > modification and degradation > polygalacturonase activities

Genes assigned to this bin (1):
- csav3_5g031360
